Bacteriochlorophyll biosynthesis in Loktanella fryxellensis

Class: Porphyrin-containing compound metabolism. Proteins placed by automatic annotation (unreviewed entries).

Member: magnesium chelatase (EC 6.6.1.1). Genes: SAMN04488003_10758 (A0A1H8CRW1)
  protoporphyrin IX + Mg(2+) + ATP + H2O = Mg-protoporphyrin IX + ADP + phosphate + 3 H(+) [RHEA:13961]
Member: chlorophyllide a reductase (EC 1.3.7.15). Genes: SAMN04488003_102170 (A0A1H7ZWJ2)
  bacteriochlorophyllide a + 2 oxidized [2Fe-2S]-[ferredoxin] + ADP + phosphate = 3-acetyl-3-devinylchlorophyllide a + 2 reduced [2Fe-2S]-[ferredoxin] + ATP + H2O + H(+) [RHEA:48944]
  3-deacetyl-3-vinylbacteriochlorophyllide a + 2 oxidized [2Fe-2S]-[ferredoxin] + ADP + phosphate = chlorophyllide a + 2 reduced [2Fe-2S]-[ferredoxin] + ATP + H2O + H(+) [RHEA:37051]
  3-deacetyl-3-(1-hydroxyethyl)bacteriochlorophyllide a + 2 oxidized [2Fe-2S]-[ferredoxin] + ADP + phosphate = 3-devinyl-3-(1-hydroxyethyl)chlorophyllide a + 2 reduced [2Fe-2S]-[ferredoxin] + ATP + H2O + H(+) [RHEA:48948]
Other members. Genes: SAMN04488003_102169 (A0A1H7ZWF1)
